Pathway: Pentose phosphate pathway - Salipiger sp. CCB-MM3
KEGG pathway yan00030
Organism: Salipiger sp. CCB-MM3 (Prokaryotes > Bacteria > Alphaproteobacteria > Salipiger)
Genes are placed on KEGG's reference pathway by orthology. The organism may not use every step.
Class: Metabolism > Carbohydrate metabolism

[Pentose phosphate pathway (Pentose phosphate cycle) (module M00004, complete in this genome)]
1) beta-D-Glucose 6-phosphate => D-Glucono-1,5-lactone 6-phosphate. beta-D-Glucose 6-phosphate + NADP+ <=> D-Glucono-1,5-lactone 6-phosphate + NADPH + H+ (R02736, EC 1.1.1.363, 1.1.1.49). Catalysed by glucose-6-phosphate 1-dehydrogenase: AYJ57_00545. Alternatively: beta-D-Glucose 6-phosphate + NAD+ <=> D-Glucono-1,5-lactone 6-phosphate + NADH + H+ (R10907, EC 1.1.1.363). Catalysed by glucose-6-phosphate 1-dehydrogenase: AYJ57_00545.
2) D-Glucono-1,5-lactone 6-phosphate => 6-Phospho-D-gluconate. D-Glucono-1,5-lactone 6-phosphate + H2O <=> 6-Phospho-D-gluconate (R02035, EC 3.1.1.31). Catalysed by 6-phosphogluconolactonase: AYJ57_00550.
3) 6-Phospho-D-gluconate => D-Ribulose 5-phosphate. 6-Phospho-D-gluconate + NADP+ <=> D-Ribulose 5-phosphate + CO2 + NADPH + H+ (R01528, EC 1.1.1.44). Catalysed by 6-phosphogluconate dehydrogenase: AYJ57_15455. Alternatively: 6-Phospho-D-gluconate + NAD+ <=> D-Ribulose 5-phosphate + CO2 + NADH + H+ (R10221, EC 1.1.1.343). Catalysed by 6-phosphogluconate dehydrogenase: AYJ57_15455.
4) D-Ribulose 5-phosphate <=> D-Xylulose 5-phosphate (R01529, EC 5.1.3.1). Catalysed by ribulose-phosphate 3-epimerase: AYJ57_04400, AYJ57_18260.
5) From the product of step 3: D-Ribulose 5-phosphate <=> D-Ribose 5-phosphate. D-Ribose 5-phosphate <=> D-Ribulose 5-phosphate (R01056, EC 5.3.1.6). Catalysed by ribose 5-phosphate isomerase A: AYJ57_03430.
6) D-Ribose 5-phosphate + D-Xylulose 5-phosphate <=> Sedoheptulose 7-phosphate + D-Glyceraldehyde 3-phosphate. Sedoheptulose 7-phosphate + D-Glyceraldehyde 3-phosphate <=> D-Ribose 5-phosphate + D-Xylulose 5-phosphate (R01641, EC 2.2.1.1). Catalysed by transketolase: AYJ57_18290, AYJ57_00625.
7) Sedoheptulose 7-phosphate + D-Glyceraldehyde 3-phosphate <=> D-Erythrose 4-phosphate + D-Fructose 6-phosphate (R08575, EC 2.2.1.2). Catalysed by transaldolase: AYJ57_10285.
8) D-Erythrose 4-phosphate + D-Xylulose 5-phosphate <=> D-Fructose 6-phosphate + D-Glyceraldehyde 3-phosphate. D-Fructose 6-phosphate + D-Glyceraldehyde 3-phosphate <=> D-Erythrose 4-phosphate + D-Xylulose 5-phosphate (R01067, EC 2.2.1.1). Catalysed by transketolase: AYJ57_18290, AYJ57_00625.
9) D-Fructose 6-phosphate <=> alpha-D-Glucose 6-phosphate. alpha-D-Glucose 6-phosphate <=> D-Fructose 6-phosphate (R13199, EC 5.3.1.9). Catalysed by glucose-6-phosphate isomerase: AYJ57_00555.
10) alpha-D-Glucose 6-phosphate <=> beta-D-Glucose 6-phosphate (R02739, EC 5.3.1.9). Catalysed by glucose-6-phosphate isomerase: AYJ57_00555.

[Entner-Doudoroff pathway, glucose-6P => glyceraldehyde-3P + pyruvate (module M00008, complete in this genome)]
1) beta-D-Glucose 6-phosphate => D-Glucono-1,5-lactone 6-phosphate. Reaction R02736 (AYJ57_00545), as in step 1 of module M00004.
2) D-Glucono-1,5-lactone 6-phosphate => 6-Phospho-D-gluconate. Reaction R02035 (AYJ57_00550), as in step 2 of module M00004.
3) 6-Phospho-D-gluconate => 2-Dehydro-3-deoxy-6-phospho-D-gluconate. 6-Phospho-D-gluconate <=> 2-Dehydro-3-deoxy-6-phospho-D-gluconate + H2O (R02036, EC 4.2.1.12). Catalysed by phosphogluconate dehydratase: AYJ57_12210.
4) 2-Dehydro-3-deoxy-6-phospho-D-gluconate <=> D-Glyceraldehyde 3-phosphate + Pyruvate (R05605, EC 4.1.2.14). Catalysed by 2-dehydro-3-deoxyphosphogluconate aldolase / (4S)-4-hydroxy-2-oxoglutarate aldolase: AYJ57_12205.

[Formaldehyde assimilation, ribulose monophosphate pathway (module M00345, partly present)]
1) D-Ribulose 5-phosphate + Formaldehyde <=> D-arabino-Hex-3-ulose 6-phosphate. Reaction R05338. No gene is listed for this step.
2) D-arabino-Hex-3-ulose 6-phosphate <=> D-Fructose 6-phosphate. Reaction R05339. No gene is listed for this step.
3) D-Fructose 6-phosphate => D-Fructose 1,6-bisphosphate. ATP + D-Fructose 6-phosphate <=> ADP + D-Fructose 1,6-bisphosphate (R00756, EC 2.7.1.11). Catalysed by 6-phosphofructokinase 2: AYJ57_08230.
4) D-Fructose 1,6-bisphosphate <=> D-Glyceraldehyde 3-phosphate. D-Fructose 1,6-bisphosphate <=> Glycerone phosphate + D-Glyceraldehyde 3-phosphate (R01068, EC 4.1.2.13). Catalysed by fructose-bisphosphate aldolase, class I: AYJ57_01775; fructose-bisphosphate aldolase, class II: AYJ57_18280.

[Further reactions]
  D-Ribose 5-phosphate <=> 5-Phospho-alpha-D-ribose 1-diphosphate. ATP + D-Ribose 5-phosphate <=> AMP + 5-Phospho-alpha-D-ribose 1-diphosphate (R01049, EC 2.7.6.1). Catalysed by ribose-phosphate pyrophosphokinase: AYJ57_09065.
  2-Dehydro-3-deoxy-D-gluconate => 2-Dehydro-3-deoxy-6-phospho-D-gluconate. ATP + 2-Dehydro-3-deoxy-D-gluconate <=> ADP + 2-Dehydro-3-deoxy-6-phospho-D-gluconate (R01541, EC 2.7.1.45). Catalysed by 2-dehydro-3-deoxygluconokinase: AYJ57_10800.
  D-Fructose 1,6-bisphosphate => D-Fructose 6-phosphate. D-Fructose 1,6-bisphosphate + H2O <=> D-Fructose 6-phosphate + Orthophosphate (R00762, EC 3.1.3.11). Catalysed by fructose-1,6-bisphosphatase I: AYJ57_18300, AYJ57_23800; fructose-1,6-bisphosphatase II / sedoheptulose-1,7-bisphosphatase: glpX (AYJ57_03600).
  alpha-D-Glucose 6-phosphate <=> beta-D-Fructose 6-phosphate (R02740, EC 5.3.1.9). Catalysed by glucose-6-phosphate isomerase: AYJ57_00555.
  D-Gluconic acid => 2-Keto-D-gluconic acid. D-Gluconic acid + FAD <=> 2-Keto-D-gluconic acid + FADH2 (R01741, EC 1.1.99.3). Catalysed by gluconate 2-dehydrogenase alpha chain: AYJ57_11865, AYJ57_19625; gluconate 2-dehydrogenase gamma chain: AYJ57_11860, AYJ57_19620.
  D-Glycerate => 2-Phospho-D-glycerate. D-Glycerate + ATP <=> 2-Phospho-D-glycerate + ADP (R08572, EC 2.7.1.165). Catalysed by glycerate 2-kinase: AYJ57_13385.
  D-Glucose => D-Glucono-1,5-lactone. D-Glucose + Quinone <=> D-Glucono-1,5-lactone + Hydroquinone (R00305, EC 1.1.5.9). Catalysed by glucose dehydrogenase: AYJ57_25060, AYJ57_19060.
  D-Glucono-1,5-lactone => D-Gluconic acid. D-Glucono-1,5-lactone + H2O <=> D-Gluconic acid (R01519, EC 3.1.1.17). Catalysed by gluconolactonase: AYJ57_19965.
  D-Ribose <=> D-Ribose 5-phosphate. ATP + D-Ribose <=> ADP + D-Ribose 5-phosphate (R01051, EC 2.7.1.15). Catalysed by ribokinase: AYJ57_07645.
  alpha-D-Ribose 1-phosphate <=> D-Ribose 5-phosphate (R01057, EC 5.4.2.2, 5.4.2.7). Catalysed by phosphoglucomutase: AYJ57_00655; phosphopentomutase: AYJ57_17055.
  2-Deoxy-D-ribose 1-phosphate <=> 2-Deoxy-D-ribose 5-phosphate (R02749, EC 5.4.2.7). Catalysed by phosphopentomutase: AYJ57_17055.
  2-Deoxy-D-ribose 5-phosphate <=> D-Glyceraldehyde 3-phosphate. 2-Deoxy-D-ribose 5-phosphate <=> D-Glyceraldehyde 3-phosphate + Acetaldehyde (R01066, EC 4.1.2.4). Catalysed by deoxyribose-phosphate aldolase: AYJ57_05445.
  Deoxyribose <=> 2-Deoxy-D-ribose 5-phosphate. 2-Deoxy-D-ribose 5-phosphate + ADP <=> Deoxyribose + ATP (R02750, EC 2.7.1.15). Catalysed by ribokinase: AYJ57_07645.
  D-Glucose => D-Glucono-1,5-lactone. D-Glucose + Ubiquinone <=> D-Glucono-1,5-lactone + Ubiquinol (R06620, EC 1.1.5.2). Catalysed by quinoprotein glucose dehydrogenase: AYJ57_22410.
  D-Ribose 1,5-bisphosphate => 5-Phospho-alpha-D-ribose 1-diphosphate. D-Ribose 1,5-bisphosphate + ATP <=> 5-Phospho-alpha-D-ribose 1-diphosphate + ADP (R06836, EC 2.7.4.23). Catalysed by ribose 1,5-bisphosphokinase: AYJ57_03155.

[Modules complete in this genome]
  Pentose phosphate pathway (Pentose phosphate cycle) (M00004)
  PRPP biosynthesis, ribose-5P => PRPP (M00005)
  Pentose phosphate pathway, oxidative phase, glucose-6P => ribulose-5P (M00006)
  Pentose phosphate pathway, non-oxidative phase, fructose-6P => ribose-5P (M00007)
  Entner-Doudoroff pathway, glucose-6P => glyceraldehyde-3P + pyruvate (M00008)
